1-deoxy-D-xylulose 5-phosphate biosynthesis in Sphingomonas gei

Class: Metabolic intermediate biosynthesis. Proteins placed by automatic annotation (unreviewed entries).

Sub-pathway: 1-deoxy-D-xylulose 5-phosphate from D-glyceraldehyde 3-phosphate and pyruvate
Step 1 of 1: 1-deoxy-D-xylulose-5-phosphate synthase (EC 2.2.1.7). Genes: dxs (E5A73_07565, A0A4S1XD10)
  D-glyceraldehyde 3-phosphate + pyruvate + H(+) = 1-deoxy-D-xylulose 5-phosphate + CO2 [RHEA:12605]
